Organism: Clostridium cellulosi, genome GCA_000953215.1 (Clostridia); 6 of 6 orthologous groups of one pathway present.

- GdhA, Glutamate dehydrogenase (COG0334; EC 1.4.1.2;EC 1.4.1.4): CCDG5_0858 (CDZ23984.1, 443 aa)
  L-glutamate + NAD(+) + H2O = 2-oxoglutarate + NH4(+) + NADH + H(+); L-glutamate + NADP(+) + H2O = 2-oxoglutarate + NH4(+) + NADPH + H(+)
- GlnA, Glutamine synthetase (COG0174; EC 6.3.1.2): CCDG5_0529 (CDZ23660.1, 439 aa)
  L-glutamate + NH4(+) + ATP = L-glutamine + ADP + phosphate + H(+)
- GltB1, Glutamate synthase domain 1 (COG0067; EC 1.4.1.13): CCDG5_0791 (CDZ23920.1, 364 aa)
  2 L-glutamate + NADP(+) = L-glutamine + 2-oxoglutarate + NADPH + H(+)
- GltB2, Glutamate synthase domain 2 (COG0069; EC 1.4.1.13): CCDG5_0792 (CDZ23921.1, 502 aa)
  2 L-glutamate + NADP(+) = L-glutamine + 2-oxoglutarate + NADPH + H(+)
- GltB3, Glutamate synthase domain 3 (COG0070; EC 1.4.1.13): CCDG5_0795 (CDZ23924.1, 240 aa)
  2 L-glutamate + NADP(+) = L-glutamine + 2-oxoglutarate + NADPH + H(+)
- GltD, NADPH-dependent glutamate synthase small chain (COG0493; EC 1.4.1.13): CCDG5_0976 (CDZ24093.1, 467 aa)
  2 L-glutamate + NADP(+) = L-glutamine + 2-oxoglutarate + NADPH + H(+)

Pathway or system: Glutamine biosynthesis.
